UDP-N-acetyl-alpha-D-glucosamine biosynthesis in Cucumis sativus

Class: Nucleotide-sugar biosynthesis. Proteins placed by automatic annotation (unreviewed entries).

Sub-pathway: N-acetyl-alpha-D-glucosamine 1-phosphate from alpha-D-glucosamine 6-phosphate (route I)
Step 1 of 2: glucosamine-phosphate N-acetyltransferase (EC 2.3.1.4). Genes: Csa_3G776930 (B3U2A5)
  D-glucosamine 6-phosphate + acetyl-CoA = N-acetyl-D-glucosamine 6-phosphate + CoA + H(+) [RHEA:10292]
Step 2 of 2: phosphoacetylglucosamine mutase (EC 5.4.2.3). Genes: Csa_1G569350 (A0A0A0LWD9)
  N-acetyl-alpha-D-glucosamine 1-phosphate = N-acetyl-D-glucosamine 6-phosphate [RHEA:23804]
